L-leucine biosynthesis in Shewanella denitrificans OS217

Class: Amino-acid biosynthesis. Proteins placed by automatic annotation (unreviewed entries).

Sub-pathway: L-leucine from 3-methyl-2-oxobutanoate
Step 2 of 4: 3-isopropylmalate dehydratase (EC 4.2.1.33). Genes: leuC (Sden_0336, Q12SE5)
  (2R,3S)-3-isopropylmalate = (2S)-2-isopropylmalate [RHEA:32287]
Step 3 of 4: 3-isopropylmalate dehydrogenase (EC 1.1.1.85). Genes: leuB (Sden_0335, Q12SE6)
  (2R,3S)-3-isopropylmalate + NAD(+) = 4-methyl-2-oxopentanoate + CO2 + NADH [RHEA:32271]
Step 4 of 4: branched-chain-amino-acid transaminase (EC 2.6.1.42). Genes: Sden_0289 (Q12SJ1)
  L-leucine + 2-oxoglutarate = 4-methyl-2-oxopentanoate + L-glutamate [RHEA:18321]
  L-valine + 2-oxoglutarate = 3-methyl-2-oxobutanoate + L-glutamate [RHEA:24813]
  L-isoleucine + 2-oxoglutarate = (S)-3-methyl-2-oxopentanoate + L-glutamate [RHEA:24801]
